aerobic respiration I (cytochrome c)

Organism: Corchorus capsularis
Source: CcapsularisCyc enzyme list, placed on PMN pathways by enzyme name (computationally predicted pathway/genome database)

Steps:
1. 5 H+ [in] + NADH [in] + a ubiquinone <=> 4 H+ [out] + NAD+ [in] + a ubiquinol (EC 7.1.1.2; NADH-DEHYDROG-A-RXN; location: inner membrane (sensu Gram-negative Bacteria))
   enzyme: NADH:ubiquinone oxidoreductase (H+-transporting), encoded by CCACVL1_02012, CCACVL1_10165, CCACVL1_18418, CCACVL1_02894, CCACVL1_17274, CCACVL1_17275, CCACVL1_08936, CCACVL1_25809, CCACVL1_19778, CCACVL1_27446, CCACVL1_23886, CCACVL1_03493, CCACVL1_15277, CCACVL1_26146, CCACVL1_24149, CCACVL1_26535, CCACVL1_07572, CCACVL1_03026, CCACVL1_20925, CCACVL1_03869, CCACVL1_16842, CCACVL1_11392, CCACVL1_21719, CCACVL1_03671, CCACVL1_04840, CCACVL1_11143, CCACVL1_22243, CCACVL1_10978, CCACVL1_02795, CCACVL1_29871, CCACVL1_14427, CCACVL1_02713, CCACVL1_29209, CCACVL1_23981
   enzyme: NADH:ubiquinone oxidoreductase, encoded by CCACVL1_10858, CCACVL1_04967, CCACVL1_05328, CCACVL1_29417, CCACVL1_15569, CCACVL1_15596, CCACVL1_04966
2. a ubiquinol + 2 oxidized c-type cytochrome [out] => 2 H+ [out] + a ubiquinone + 2 reduced c-type cytochrome [out] (EC 7.1.1.8; 1.10.2.2-RXN)
   enzyme: ubiquinol-cytochrome C oxidoreductase, encoded by CCACVL1_27936, CCACVL1_07266, CCACVL1_27713, CCACVL1_17369, CCACVL1_17191, CCACVL1_04150
3. dioxygen [in] + 8 H+ [in] + 4 reduced c-type cytochrome [out] => 4 H+ [out] + 2 H2O [in] + 4 oxidized c-type cytochrome [out] (EC 7.1.1.9; CYTOCHROME-C-OXIDASE-RXN)
   enzyme: cytochrome c oxidase, encoded by CCACVL1_25574, CCACVL1_08201, CCACVL1_12773, CCACVL1_07472, CCACVL1_16952, CCACVL1_16965, CCACVL1_22280, CCACVL1_13185, CCACVL1_26991, CCACVL1_27783, CCACVL1_02996, CCACVL1_19785, CCACVL1_29667, CCACVL1_17148, CCACVL1_25674, CCACVL1_19053, CCACVL1_24417, CCACVL1_22017, CCACVL1_21380, CCACVL1_13779, CCACVL1_07884, CCACVL1_20607, CCACVL1_15849, CCACVL1_02145, CCACVL1_23080, CCACVL1_19079, CCACVL1_05326, CCACVL1_05327, CCACVL1_08787, CCACVL1_20108, CCACVL1_16669, CCACVL1_21691, CCACVL1_27013, CCACVL1_17054, CCACVL1_13571, CCACVL1_00212, CCACVL1_23439, CCACVL1_15342, CCACVL1_02379, CCACVL1_12778, CCACVL1_11009, CCACVL1_26846, CCACVL1_19743, CCACVL1_08004, CCACVL1_06750, CCACVL1_27405, CCACVL1_26742, CCACVL1_25439, CCACVL1_21555, CCACVL1_08400, CCACVL1_13872, CCACVL1_09108, CCACVL1_11346, CCACVL1_09557, CCACVL1_15667, CCACVL1_14691, CCACVL1_08075, CCACVL1_12317, CCACVL1_13834, CCACVL1_30358, CCACVL1_13723, CCACVL1_05423, CCACVL1_03047, CCACVL1_27701, CCACVL1_12627, CCACVL1_17666, CCACVL1_08262, CCACVL1_26458, CCACVL1_17832, CCACVL1_27934, CCACVL1_31047, CCACVL1_29900, CCACVL1_29746, CCACVL1_14999, CCACVL1_00135, CCACVL1_02685, CCACVL1_02907, CCACVL1_12401, CCACVL1_00499, CCACVL1_04211, CCACVL1_25393, CCACVL1_24703, CCACVL1_26291, CCACVL1_12650, CCACVL1_23577, CCACVL1_21865, CCACVL1_28711, CCACVL1_07742, CCACVL1_30985, CCACVL1_27203, CCACVL1_05272, CCACVL1_06077, CCACVL1_26568, CCACVL1_26574, CCACVL1_09650, CCACVL1_29870, CCACVL1_22934, CCACVL1_12113, CCACVL1_08107, CCACVL1_15176, CCACVL1_13208, CCACVL1_30327, CCACVL1_24423, CCACVL1_30939, CCACVL1_22232, CCACVL1_18501, CCACVL1_14462, CCACVL1_03360, CCACVL1_08679, CCACVL1_18975, CCACVL1_23665, CCACVL1_22767, CCACVL1_30353
4. a ubiquinone + succinate [in] => a ubiquinol + fumarate [in] (EC 1.3.5.1; SUCCINATE-DEHYDROGENASE-UBIQUINONE-RXN; location: inner membrane (sensu Gram-negative Bacteria))
   enzyme: succinate:quinone oxidoreductase, encoded by CCACVL1_05645, CCACVL1_14990

Genes (162): CCACVL1_02012, CCACVL1_10165, CCACVL1_18418, CCACVL1_10858, CCACVL1_04967, CCACVL1_02894, CCACVL1_17274, CCACVL1_17275, CCACVL1_08936, CCACVL1_25809, CCACVL1_19778, CCACVL1_27446, CCACVL1_05328, CCACVL1_23886, CCACVL1_03493, CCACVL1_15277, CCACVL1_26146, CCACVL1_24149, CCACVL1_26535, CCACVL1_07572, CCACVL1_03026, CCACVL1_20925, CCACVL1_03869, CCACVL1_29417, CCACVL1_16842, CCACVL1_11392, CCACVL1_21719, CCACVL1_03671, CCACVL1_04840, CCACVL1_11143, CCACVL1_22243, CCACVL1_15569, CCACVL1_15596, CCACVL1_10978, CCACVL1_02795, CCACVL1_04966, CCACVL1_29871, CCACVL1_14427, CCACVL1_02713, CCACVL1_29209, CCACVL1_23981, CCACVL1_27936, CCACVL1_07266, CCACVL1_27713, CCACVL1_17369, CCACVL1_17191, CCACVL1_04150, CCACVL1_25574, CCACVL1_08201, CCACVL1_12773, CCACVL1_07472, CCACVL1_16952, CCACVL1_16965, CCACVL1_22280, CCACVL1_13185, CCACVL1_26991, CCACVL1_27783, CCACVL1_02996, CCACVL1_19785, CCACVL1_29667, CCACVL1_17148, CCACVL1_25674, CCACVL1_19053, CCACVL1_24417, CCACVL1_22017, CCACVL1_21380, CCACVL1_13779, CCACVL1_07884, CCACVL1_20607, CCACVL1_15849, CCACVL1_02145, CCACVL1_23080, CCACVL1_19079, CCACVL1_05326, CCACVL1_05327, CCACVL1_08787, CCACVL1_20108, CCACVL1_16669, CCACVL1_21691, CCACVL1_27013, CCACVL1_17054, CCACVL1_13571, CCACVL1_00212, CCACVL1_23439, CCACVL1_15342, CCACVL1_02379, CCACVL1_12778, CCACVL1_11009, CCACVL1_26846, CCACVL1_19743, CCACVL1_08004, CCACVL1_06750, CCACVL1_27405, CCACVL1_26742, CCACVL1_25439, CCACVL1_21555, CCACVL1_08400, CCACVL1_13872, CCACVL1_09108, CCACVL1_11346, CCACVL1_09557, CCACVL1_15667, CCACVL1_14691, CCACVL1_08075, CCACVL1_12317, CCACVL1_13834, CCACVL1_30358, CCACVL1_13723, CCACVL1_05423, CCACVL1_03047, CCACVL1_27701, CCACVL1_12627, CCACVL1_17666, CCACVL1_08262, CCACVL1_26458, CCACVL1_17832, CCACVL1_27934, CCACVL1_31047, CCACVL1_29900, CCACVL1_29746, CCACVL1_14999, CCACVL1_00135, CCACVL1_02685, CCACVL1_02907, CCACVL1_12401, CCACVL1_00499, CCACVL1_04211, CCACVL1_25393, CCACVL1_24703, CCACVL1_26291, CCACVL1_12650, CCACVL1_23577, CCACVL1_21865, CCACVL1_28711, CCACVL1_07742, CCACVL1_30985, CCACVL1_27203, CCACVL1_05272, CCACVL1_06077, CCACVL1_26568, CCACVL1_26574, CCACVL1_09650, CCACVL1_29870, CCACVL1_22934, CCACVL1_12113, CCACVL1_08107, CCACVL1_15176, CCACVL1_13208, CCACVL1_30327, CCACVL1_24423, CCACVL1_30939, CCACVL1_22232, CCACVL1_18501, CCACVL1_14462, CCACVL1_03360, CCACVL1_08679, CCACVL1_18975, CCACVL1_23665, CCACVL1_22767, CCACVL1_30353, CCACVL1_05645, CCACVL1_14990

Identifier: PWY-3781
Pathway class: Aerobic Respiration; Electron Transfer Chains
Evidence in the reference record: computational

Summary (from the reference record of this pathway):
NADH and FADH2 are formed in the glycolytic and TCA cycles. Each of these energy-rich molecules has a pair of electrons with high transfer potential. The free energy liberated during transfer of those electrons can be used for synthesizing ATP. This electron transfer is performed by a series of four large electron carriers complexes also known as complex I-IV (electron transport chain or respiratory chain), present in the inner mitochondrial membrane. These complexes facilitate the passage of electrons from lower to higher redox potentials. Of those complexes, complex I and II are involved in the oxidation of NADH and FADH2. The flow of electrons resulting from this oxidation causes protons to be pumped from the matrix side to the intermembrane space. This flow generates a proton-motive force composed of a pH gradient and a membrane potential. Those protons flow back into the matrix through various routes. Particularly, protons flow back through the ATP-synthesizing complex embedded in the mitochondrial membrane leading to the synthesis of ATP. Aerobic respiration combines the transport of electrons resulting from the oxidation of NADH and FADH2, paralleled with the creation of a proton gradient and accompanying membrane potential, leading to the synthesis of ATP.
